Organism: Flaviflexus ciconiae. Proteins placed by automatic annotation (unreviewed entries).

Member: purine-nucleoside phosphorylase (EC 2.4.2.1). Genes: EJ997_05625 (A0A3Q9G6M7)
  a purine 2'-deoxy-D-ribonucleoside + phosphate = a purine nucleobase + 2-deoxy-alpha-D-ribose 1-phosphate [RHEA:36431]

Pathway: purine nucleoside salvage (purine metabolism) in Flaviflexus ciconiae.
